Organism: Jhaorihella thermophila. Proteins placed by automatic annotation (unreviewed entries).

Sub-pathway: dUMP from dCTP (dUTP route)
Step 2 of 2: dUTP diphosphatase (EC 3.6.1.23). Genes: dut (SAMN05421751_10798, A0A1H5W5R2)
  dUTP + H2O = dUMP + diphosphate + H(+) [RHEA:10248]

Pathway: dUMP biosynthesis (pyrimidine metabolism) in Jhaorihella thermophila.
